Organism: Carpinus fangiana
Source: MapMan bin assignment (PLAZA 5.0)

Genes assigned to this bin (1):
- Cfa009412

MapMan bin: Multi-process regulation > Programmed Cell Death (PCD) system > LSD-interacting PCD regulatory protein (GILP)
Identifier: 27.2.2
Parent bin: Multi-process regulation > Programmed Cell Death (PCD) system
